Organism: Dokdonia 4H-3-7-5, genome GCF_000212355.1 (Bacteroidota); 20 of 26 orthologous groups of one pathway present.

- AlaS, Alanyl-tRNA synthetase (COG0013; EC 6.1.1.7): KRODI_RS08045 (WP_013751100.1, 870 aa)
  tRNA(Ala) + L-alanine + ATP = L-alanyl-tRNA(Ala) + AMP + diphosphate
- AsnS, Aspartyl/asparaginyl-tRNA synthetase (COG0017; EC 6.1.1.22): KRODI_RS03490 (WP_013750189.1, 480 aa)
  tRNA(Asn) + L-asparagine + ATP = L-asparaginyl-tRNA(Asn) + AMP + diphosphate + H(+)
- ArgS, Arginyl-tRNA synthetase (COG0018; EC 6.1.1.19): KRODI_RS02360 (WP_013749968.1, 592 aa)
  tRNA(Arg) + L-arginine + ATP = L-arginyl-tRNA(Arg) + AMP + diphosphate
- AspS, Aspartyl-tRNA synthetase (COG0173; EC 6.1.1.12): KRODI_RS07275 (WP_013750946.1, 585 aa)
  tRNA(Asp) + L-aspartate + ATP = L-aspartyl-tRNA(Asp) + AMP + diphosphate
- CysS, Cysteinyl-tRNA synthetase (COG0215; EC 6.1.1.16): KRODI_RS01950 (WP_013749885.1, 494 aa)
  tRNA(Cys) + L-cysteine + ATP = L-cysteinyl-tRNA(Cys) + AMP + diphosphate
- GatA, Asp-tRNAAsn/Glu-tRNAGln amidotransferase A subunit or related amidase (COG0154; EC 6.3.5.7): KRODI_RS09670 (WP_013751423.1, 560 aa)
  L-glutamyl-tRNA(Gln) + L-glutamine + ATP + H2O = L-glutaminyl-tRNA(Gln) + L-glutamate + ADP + phosphate + H(+)
- GRS1, Glycyl-tRNA synthetase (COG0423; EC 6.1.1.14): KRODI_RS04720 (WP_013750436.1, 511 aa)
  tRNA(Gly) + glycine + ATP = glycyl-tRNA(Gly) + AMP + diphosphate
- HisS, Histidyl-tRNA synthetase (COG0124; EC 6.1.1.21): KRODI_RS12550 (WP_013751985.1, 557 aa)
  tRNA(His) + L-histidine + ATP = L-histidyl-tRNA(His) + AMP + diphosphate + H(+)
- IleS, Isoleucyl-tRNA synthetase (COG0060; EC 6.1.1.5): KRODI_RS05420 (WP_013750576.1, 1135 aa)
  tRNA(Ile) + L-isoleucine + ATP = L-isoleucyl-tRNA(Ile) + AMP + diphosphate
- LeuS, Leucyl-tRNA synthetase (COG0495; EC 6.1.1.4): KRODI_RS06730 (WP_013750840.1, 996 aa)
  tRNA(Leu) + L-leucine + ATP = L-leucyl-tRNA(Leu) + AMP + diphosphate
- LysU, Lysyl-tRNA synthetase (class II) (COG1190; EC 6.1.1.6): KRODI_RS08180 (WP_013751128.1, 564 aa)
  tRNA(Lys) + L-lysine + ATP = L-lysyl-tRNA(Lys) + AMP + diphosphate
- MetG, Methionyl-tRNA synthetase (COG0143; EC 6.1.1.10): KRODI_RS05045 (WP_013750501.1, 695 aa)
  tRNA(Met) + L-methionine + ATP = L-methionyl-tRNA(Met) + AMP + diphosphate
- PheS, Phenylalanyl-tRNA synthetase alpha subunit (COG0016; EC 6.1.1.20): KRODI_RS06590 (WP_013750812.1, 338 aa)
  tRNA(Phe) + L-phenylalanine + ATP = L-phenylalanyl-tRNA(Phe) + AMP + diphosphate + H(+)
- PheT, Phenylalanyl-tRNA synthetase beta subunit (COG0072; EC 6.1.1.20): KRODI_RS14540 (WP_013752385.1, 808 aa)
  tRNA(Phe) + L-phenylalanine + ATP = L-phenylalanyl-tRNA(Phe) + AMP + diphosphate + H(+)
- ProS, Prolyl-tRNA synthetase (COG0442; EC 6.1.1.15): KRODI_RS10715 (WP_013751624.1, 492 aa)
  tRNA(Pro) + L-proline + ATP = L-prolyl-tRNA(Pro) + AMP + diphosphate
- SerS, Seryl-tRNA synthetase (COG0172; EC 6.1.1.11): KRODI_RS04945 (WP_013750482.1, 423 aa)
  (1) tRNA(Ser) + L-serine + ATP = L-seryl-tRNA(Ser) + AMP + diphosphate + H(+). (2) tRNA(Sec) + L-serine + ATP = L-seryl-tRNA(Sec) + AMP + diphosphate + H(+)
- TrpS, Tryptophanyl-tRNA synthetase (COG0180; EC 6.1.1.2): KRODI_RS05380 (WP_013750568.1, 323 aa)
  tRNA(Trp) + L-tryptophan + ATP = L-tryptophyl-tRNA(Trp) + AMP + diphosphate + H(+)
- TyrS, Tyrosyl-tRNA synthetase (COG0162; EC 6.1.1.1): KRODI_RS07315 (WP_013750954.1, 431 aa)
  tRNA(Tyr) + L-tyrosine + ATP = L-tyrosyl-tRNA(Tyr) + AMP + diphosphate + H(+)
- ThrS, Threonyl-tRNA synthetase (COG0441; EC 6.1.1.3): KRODI_RS10570 (WP_013751602.1, 648 aa)
  tRNA(Thr) + L-threonine + ATP = L-threonyl-tRNA(Thr) + AMP + diphosphate + H(+)
- ValS, Valyl-tRNA synthetase (COG0525; EC 6.1.1.9): KRODI_RS08930 (WP_013751275.1, 877 aa)
  tRNA(Val) + L-valine + ATP = L-valyl-tRNA(Val) + AMP + diphosphate
Not found in this genome: GatB (COG0064), GatC (COG0721), GlyS (COG0751), GlyQ (COG0752), LysS (COG1384), SepRS (COG2024)

Pathway or system: Aminoacyl-tRNA synthetases.
